L-serine biosynthesis in Mycolicibacterium hassiacum DSM 44199

Class: Amino-acid biosynthesis. Proteins placed by automatic annotation (unreviewed entries).

Sub-pathway: L-serine from 3-phospho-D-glycerate
Step 1 of 3: phosphoglycerate dehydrogenase (EC 1.1.1.95); 2-oxoglutarate reductase (EC 1.1.1.399). Genes: serA (C731_1673, K5BFY8)
  (2R)-3-phosphoglycerate + NAD(+) = 3-phosphooxypyruvate + NADH + H(+) [RHEA:12641]
  (R)-2-hydroxyglutarate + NAD(+) = 2-oxoglutarate + NADH + H(+) [RHEA:49612]
Step 2 of 3: phosphoserine transaminase (EC 2.6.1.52). Genes: serC (C731_3634, K5BJ24)
  O-phospho-L-serine + 2-oxoglutarate = 3-phosphooxypyruvate + L-glutamate [RHEA:14329]
  4-(phosphooxy)-L-threonine + 2-oxoglutarate = (R)-3-hydroxy-2-oxo-4-phosphooxybutanoate + L-glutamate [RHEA:16573]
Step 3 of 3: phosphoserine phosphatase (EC 3.1.3.3). Genes: serB (C731_0790, K5BHU8)
  O-phospho-L-serine + H2O = L-serine + phosphate [RHEA:21208]
  O-phospho-D-serine + H2O = D-serine + phosphate [RHEA:24873]
